MapMan bin: Phytohormone action > salicylic acid > conjugation and degradation > salicylic acid 3-hydroxylase (DLO)
Species: Dioscorea dumetorum
Database: MapMan bin assignment (PLAZA 5.0)
Identifier: 11.8.3.4
Parent bin: Phytohormone action > salicylic acid > conjugation and degradation

Genes assigned to this bin (1):
- DDU273G0386
